Organism: Salvator merianae. Proteins placed by automatic annotation (unreviewed entries).

Sub-pathway: protein N(6)-(lipoyl)lysine from lipoate
Step 2 of 2: lipoyl amidotransferase (EC 2.3.1.200). Genes: ENSSMRG00000021619.1 (A0A8D0E952)
  N(6)-[(R)-lipoyl]-L-lysyl-[glycine-cleavage complex H protein] + L-lysyl-[lipoyl-carrier protein] = L-lysyl-[glycine-cleavage complex H protein] + N(6)-[(R)-lipoyl]-L-lysyl-[lipoyl-carrier protein] [RHEA:16413]
  (R)-lipoyl-5'-AMP + L-lysyl-[lipoyl-carrier protein] = N(6)-[(R)-lipoyl]-L-lysyl-[lipoyl-carrier protein] + AMP + 2 H(+) [RHEA:20473]

Pathway: protein lipoylation via exogenous pathway (protein modification) in Salvator merianae.
